EMBL GEMs Acidovorax avenae subsp avenae ATCC 19860: Pyruvate metabolism
Organism: Acidovorax avenae subsp avenae ATCC 19860
10 reactions and 12 genes.
The model file names no subsystems; reactions are grouped by the subsystem or pathway that their identifiers have in BiGG, VMH, KEGG or MetaCyc, so a group may be only a fragment of its pathway.

1. Acetate kinase, EC 2.7.2.15
   Acetate + ATP ⇌ Acetyl phosphate + ADP  (cytosol)
   Genes: WP_013596521.1

2. Acetyl-CoA synthetase, EC 6.2.1.1
   Acetate + ATP + CoA → Acetyl-CoA + AMP + Diphosphate  (cytosol)
   Genes: WP_013592666.1 or WP_013593982.1

3. Succinyl-CoA:acetate CoA transferase, EC 2.8.3.18
   Acetate + Succinyl-CoA ⇌ Acetyl-CoA + Succinate  (cytosol)
   Genes: WP_013592644.1

4. Aldose reductase (acetol)
   Acetol + H+ + NADPH → (S)-Propane-1,2-diol + NADP+  (cytosol)

5. (S)-Malate:(acceptor) oxidoreductase, EC 1.1.5.4
   FAD + L-Malate → FADH2 + Oxaloacetate  (cytosol)
   Genes: WP_013593640.1

6. Oxaloacetate decarboxylase, EC 4.1.1.3
   H+ + Oxaloacetate → CO2 + Pyruvate  (cytosol)
   Genes: WP_013594883.1

7. Pyruvate flavodoxin oxidoreductase, EC 1.2.7.-, 1.2.7.1
   CoA + H+ + Pyruvate + Flavodoxin (oxidized) - obsolete → Acetyl-CoA + CO2 + Flavodoxin (reduced) - obsolete  (cytosol)
   Genes: (WP_013594253.1 and WP_041829224.1) or (WP_013594539.1 and WP_041829224.1)

8. D-Lactaldehyde NAD+ oxidoreductase (glutathione-formylating)
   Reduced glutathione + D-Lactaldehyde + NAD+ ⇌ H+ + (R)-S-Lactoylglutathione + NADH  (cytosol)
   Genes: WP_013595343.1

9. Alcohol dehydrogenase  reverse rxn  acetaldehyde   ethanol, EC 1.1.1.71
   Acetaldehyde + H+ + NADH → Ethanol + NAD+  (cytosol)
   Genes: WP_013594450.1

10. Alcohol dehydrogenase (ethanol), EC 1.1.1.71
   Ethanol + NAD+ ⇌ Acetaldehyde + H+ + NADH  (cytosol)
   Genes: WP_013594249.1 or WP_013594450.1 or WP_013595343.1

Genes: WP_013596521.1, WP_013592666.1, WP_013593982.1, WP_013594450.1, WP_013594249.1, WP_013595343.1, WP_013593640.1, WP_013594883.1, WP_013594253.1, WP_041829224.1, WP_013594539.1, WP_013592644.1